L-threonine biosynthesis in Centipeda flueggei ATCC 43531

Class: Amino-acid biosynthesis. Proteins placed by automatic annotation (unreviewed entries).

Sub-pathway: L-threonine from L-aspartate
Step 1 of 5: aspartate kinase (EC 2.7.2.4). Genes: ask (HMPREF0908_0857, C4V2Z3)
  L-aspartate + ATP = 4-phospho-L-aspartate + ADP [RHEA:23776]
Step 2 of 5: aspartate-semialdehyde dehydrogenase (EC 1.2.1.11). Genes: asd (HMPREF0908_1232, C4V3Y8)
  L-aspartate 4-semialdehyde + phosphate + NADP(+) = 4-phospho-L-aspartate + NADPH + H(+) [RHEA:24284]
Step 3 of 5: homoserine dehydrogenase (EC 1.1.1.3). Genes: hom (HMPREF0908_0882, C4V2R2)
  L-homoserine + NADP(+) = L-aspartate 4-semialdehyde + NADPH + H(+) [RHEA:15761]
Step 4 of 5: homoserine kinase (EC 2.7.1.39). Genes: thrB (HMPREF0908_0881, C4V2R1)
  L-homoserine + ATP = O-phospho-L-homoserine + ADP + H(+) [RHEA:13985]
